A KEGG organism pathway
Organism: Contarinia nasturtii (swede midge) (Eukaryotes > Animals > Insects > Diptera)
Projected from a reference pathway through KEGG orthologs, so not all of it need apply to this organism.

[Interactions and regulation (reference wiring, genes placed by orthology)]
  Key: -> activation, -| inhibition, => induced expression, =| repressed expression, --- binding, -+- dissociation, ..> indirect effect, -/- lost interaction, ... state change.
  Trpgamma/trp --- inaD
  inaD --- Eip63F-1/116344128 [CALM]/116352179 [CALM]; trpl
  Eip63F-1/116344128 [CALM]/116352179 [CALM] --- ninaC/116346524 [MYO3]
  ninaC/116346524 [MYO3] --- 116343954 [ACTB_G1]
  norpA/Plc21C --- inaD
  Pkc53E --- inaD
  Arr2 --- ninaC/116346524 [MYO3]
  Galphaq/Gbeta76C/Ggamma30A -> norpA/Plc21C
  norpA/Plc21C -> Diacylglycerol; D-myo-Inositol 1,4,5-trisphosphate
  Diacylglycerol -> Pkc53E
  Pkc53E -> Trpgamma/trp (phosphorylation)
  D-myo-Inositol 1,4,5-trisphosphate -> Itpr
  116344619 [CAMK2]/116343556 [CAMK2] -| Arr2 (phosphorylation)
  Arachidonate -> Trpgamma/trp
  Calcium cation -> Pkc53E
  Calcium cation --- Eip63F-1/116344128 [CALM]/116352179 [CALM]
  Arr2 ... Arr2
  Calcium cation ..> Trpgamma/trp

[Genes]
  Galphaq (116347168): G protein alpha q subunit isoform X1 [K04634]
  Gbeta76C (116348745): guanine nucleotide-binding protein subunit beta-2 [K07972]
  Ggamma30A (116340953): guanine nucleotide-binding protein subunit gamma-e [K04547]
  norpA (116344637): 1-phosphatidylinositol 4,5-bisphosphate phosphodiesterase isoform X1 [K05858; EC 3.1.4.11]
  Plc21C (116340535): 1-phosphatidylinositol 4,5-bisphosphate phosphodiesterase classes I and II [K05858; EC 3.1.4.11]
  Trpgamma (116338345): LOW QUALITY PROTEIN: transient receptor potential-gamma protein [K04967]
  trp (116345955): transient receptor potential protein [K04967]
  trpl (116346901): transient-receptor-potential-like protein [K13803]
  inaD (116338732): inactivation-no-after-potential D protein isoform X1 [K13804]
  Pkc53E (116340356): protein kinase C, brain isozyme isoform X1 [K02677; EC 2.7.11.13]
  116344128: calmodulin-like protein 11 isoform X1 [K02183]
  Eip63F-1 (116345648): calcium-binding protein E63-1 isoform X1 [K02183]
  116352179: calmodulin [K02183]
  116346524: myosin-IIIb-like isoform X1 [K08834; EC 2.7.11.1]
  ninaC (116341086): neither inactivation nor afterpotential protein C [K08834; EC 2.7.11.1]
  116343954: actin-5C [K05692]
  Arr2 (116347881): arrestin homolog [K13805]
  Itpr (116349136): inositol 1,4,5-trisphosphate receptor isoform X1 [K04958]
  116344619: calcium/calmodulin-dependent protein kinase type II alpha chain-like [K04515; EC 2.7.11.17]
  116343556: calcium/calmodulin-dependent protein kinase type II alpha chain [K04515; EC 2.7.11.17]
  inaE (116343841): sn1-specific diacylglycerol lipase alpha isoform X1 [K13806; EC 3.1.1.116]
  rdgC (116352326): serine/threonine-protein phosphatase rdgC [K13807; EC 3.1.3.16]

This pathway is Phototransduction - fly - Contarinia nasturtii (swede midge).
KEGG pathway cns04745
Class: Organismal Systems > Sensory system
